One subsystem of EMBL GEMs Pseudomonas lutea DSM 17257, a genome-scale metabolic model of Pseudomonas lutea DSM 17257: 119 reactions and 24 genes.
The model file names no subsystems; reactions are grouped by the subsystem or pathway that their identifiers have in BiGG, VMH, KEGG or MetaCyc, so a group may be only a fragment of its pathway.

reaction | equation | compartment | EC | gene rule | PMID
2-acyl-glycerophospho-ethanolamine acyltransferase (n-C14:0) | 2-Acyl-sn-glycero-3-phosphoethanolamine (n-C14:0) + ATP + Tetradecanoate (n-C14:0) => AMP + Phosphatidylethanolamine (ditetradecanoyl, n-C14:0) + Diphosphate | cytosol | - | WP_037013893.1 | -
2-acyl-glycerophospho-ethanolamine acyltransferase (n-C14:1) | 2-Acyl-sn-glycero-3-phosphoethanolamine (n-C14:1) + ATP + Tetradecenoate (n-C14:1) => AMP + Phosphatidylethanolamine (ditetradec-7-enoyl, n-C14:1) + Diphosphate | cytosol | - | WP_037013893.1 | -
Acyl-(acyl carrier protein):phosphate acyltransferase (C12:0) | Dodecanoyl-ACP (n-C12:0ACP) + H+ + Phosphate => Acyl carrier protein + Dodecanoly-phosphate (n-C12:0) | cytosol | - | WP_016973676.1 and WP_037011763.1 | -
Acyl-phosphate:glycerol-3-phosphate acyltransferase (C12:0) | Dodecanoly-phosphate (n-C12:0) + Glycerol 3-phosphate => 1-dodecanoyl-sn-glycerol 3-phosphate + H+ + Phosphate | cytosol | - | WP_037019130.1 | -
1-tetradecanoyl-sn-glycerol 3-phosphate O-acyltransferase (n-C12:0) | 1-dodecanoyl-sn-glycerol 3-phosphate + Dodecanoyl-ACP (n-C12:0ACP) => Acyl carrier protein + 1,2-didodecanoyl-sn-glycerol 3-phosphate | cytosol | 2.3.1.51 | WP_037016956.1 or WP_052074946.1 | -
CDP-diacylglycerol synthetase (n-C12:0) | CTP + H+ + 1,2-didodecanoyl-sn-glycerol 3-phosphate => CDP-1,2-didodecanoylglycerol + Diphosphate | cytosol | 2.7.7.41 | WP_037014246.1 | -
Phosphatidylglycerol synthase (n-C12:0) | CDP-1,2-didodecanoylglycerol + Glycerol 3-phosphate => CMP + H+ + Phosphatidylglycerophosphate (didodecanoyl, n-C12:0) | cytosol | 2.7.8.5 | WP_037009848.1 | -
Phosphatidylglycerol phosphate phosphatase (n-C14:0) | H2O + Phosphatidylglycerophosphate (didodecanoyl, n-C12:0) => Phosphatidylglycerol (didodecanoyl, n-C12:0) + Phosphate | cytosol | 3.1.3.27 | WP_037017816.1 | -
Phosphatidylserine syntase (n-C12:0) | CDP-1,2-didodecanoylglycerol + L-Serine => CMP + H+ + Phosphatidylserine (didodecanoyl, n-C12:0) | cytosol | 2.7.8.8 | WP_037008952.1 or WP_037018186.1 | -
Phosphatidylserine decarboxylase (n-C12:0) | H+ + Phosphatidylserine (didodecanoyl, n-C12:0) => CO2 + Phosphatidylethanolamine (didodecanoyl, n-C12:0) | cytosol | 4.1.1.65 | WP_037015774.1 | -
Phosphatidate phosphatase (n-C12:0) | H2O + 1,2-didodecanoyl-sn-glycerol 3-phosphate => 1,2-Diacyl-sn-glycerol (didodecanoyl, n-C12:0) + Phosphate | cytosol | - | - | -
Diacylglycerol kinase (n-C12:0) | 1,2-Diacyl-sn-glycerol (didodecanoyl, n-C12:0) + ATP => ADP + H+ + 1,2-didodecanoyl-sn-glycerol 3-phosphate | cytosol | - | WP_037014158.1 | -
Acyl-(acyl carrier protein):phosphate acyltransferase (C14:0) | H+ + Myristoyl-ACP (n-C14:0ACP) + Phosphate => Acyl carrier protein + Tetradecanoyl-phosphate (n-C14:0) | cytosol | - | WP_016973676.1 and WP_037011763.1 | -
Acyl-phosphate:glycerol-3-phosphate acyltransferase (C14:0) | Glycerol 3-phosphate + Tetradecanoyl-phosphate (n-C14:0) => 1-tetradecanoyl-sn-glycerol 3-phosphate + H+ + Phosphate | cytosol | - | WP_037019130.1 | -
1-tetradecanoyl-sn-glycerol 3-phosphate O-acyltransferase (n-C14:0) | 1-tetradecanoyl-sn-glycerol 3-phosphate + Myristoyl-ACP (n-C14:0ACP) => Acyl carrier protein + 1,2-ditetradecanoyl-sn-glycerol 3-phosphate | cytosol | 2.3.1.51 | WP_037016956.1 | -
CDP-diacylglycerol synthetase (n-C14:0) | CTP + H+ + 1,2-ditetradecanoyl-sn-glycerol 3-phosphate => CDP-1,2-ditetradecanoylglycerol + Diphosphate | cytosol | 2.7.7.41 | - | -
Phosphatidylglycerol synthase (n-C14:0) | CDP-1,2-ditetradecanoylglycerol + Glycerol 3-phosphate => CMP + H+ + Phosphatidylglycerophosphate (ditetradecanoyl, n-C14:0) | cytosol | - | - | -
Phosphatidylglycerol phosphate phosphatase (n-C14:0) | H2O + Phosphatidylglycerophosphate (ditetradecanoyl, n-C14:0) => Phosphatidylglycerol (ditetradecanoyl, n-C14:0) + Phosphate | cytosol | - | - | -
Phosphatidate phosphatase (n-C14:0) | H2O + 1,2-ditetradecanoyl-sn-glycerol 3-phosphate => 1,2-Diacyl-sn-glycerol (ditetradecanoyl, n-C14:0) + Phosphate | cytosol | - | - | -
Diacylglycerol kinase (n-C14:0) | 1,2-Diacyl-sn-glycerol (ditetradecanoyl, n-C14:0) + ATP => ADP + H+ + 1,2-ditetradecanoyl-sn-glycerol 3-phosphate | cytosol | - | WP_037014158.1 | -
Acyl-(acyl carrier protein):phosphate acyltransferase (C14:1) | H+ + Phosphate + Cis-tetradec-7-enoyl-[acyl-carrier protein] (n-C14:1) => Acyl carrier protein + Tetradecanoyl-phosphate (n-C14:1) | cytosol | - | WP_016973676.1 and WP_037011763.1 | -
Acyl-phosphate:glycerol-3-phosphate acyltransferase (C14:1) | Glycerol 3-phosphate + Tetradecanoyl-phosphate (n-C14:1) => 1-tetradec-7-enoyl-sn-glycerol 3-phosphate + H+ + Phosphate | cytosol | - | WP_037019130.1 | -
1-tetradec-7-enoyl-sn-glycerol 3-phosphate O-acyltransferase (n-C14:1) | 1-tetradec-7-enoyl-sn-glycerol 3-phosphate + Cis-tetradec-7-enoyl-[acyl-carrier protein] (n-C14:1) => Acyl carrier protein + 1,2-ditetradec-7-enoyl-sn-glycerol 3-phosphate | cytosol | 2.3.1.51 | - | -
CDP-diacylglycerol synthetase (n-C14:1) | CTP + H+ + 1,2-ditetradec-7-enoyl-sn-glycerol 3-phosphate => CDP-1,2-ditetradec-7-enoylglycerol + Diphosphate | cytosol | 2.7.7.41 | - | -
Phosphatidylglycerol synthase (n-C14:1) | CDP-1,2-ditetradec-7-enoylglycerol + Glycerol 3-phosphate => CMP + H+ + Phosphatidylglycerophosphate (ditetradec-7-enoyl, n-C14:1) | cytosol | - | - | -
Phosphatidylglycerol phosphate phosphatase (n-C14:1) | H2O + Phosphatidylglycerophosphate (ditetradec-7-enoyl, n-C14:1) => Phosphatidylglycerol (ditetradec-7-enoyl, n-C14:1) + Phosphate | cytosol | - | - | -
Phosphatidate phosphatase (n-C14:1) | H2O + 1,2-ditetradec-7-enoyl-sn-glycerol 3-phosphate => 1,2-Diacyl-sn-glycerol (ditetradec-7-enoyl, n-C14:1) + Phosphate | cytosol | - | - | -
Diacylglycerol kinase (n-C14:1) | 1,2-Diacyl-sn-glycerol (ditetradec-7-enoyl, n-C14:1) + ATP => ADP + H+ + 1,2-ditetradec-7-enoyl-sn-glycerol 3-phosphate | cytosol | - | WP_037014158.1 | -
Acyl-(acyl carrier protein):phosphate acyltransferase (C16:0) | H+ + Palmitoyl-ACP (n-C16:0ACP) + Phosphate => Acyl carrier protein + Hexadecanoyl-phosphate (n-C16:0) | cytosol | - | WP_016973676.1 and WP_037011763.1 | -
Acyl-phosphate:glycerol-3-phosphate acyltransferase (C16:0) | Glycerol 3-phosphate + Hexadecanoyl-phosphate (n-C16:0) => 1-hexadecanoyl-sn-glycerol 3-phosphate + H+ + Phosphate | cytosol | - | WP_037019130.1 | -
1-hexadecanoyl-sn-glycerol 3-phosphate O-acyltransferase (n-C16:0) | 1-hexadecanoyl-sn-glycerol 3-phosphate + Palmitoyl-ACP (n-C16:0ACP) => Acyl carrier protein + 1,2-dihexadecanoyl-sn-glycerol 3-phosphate | cytosol | 2.3.1.51 | WP_037014566.1 or WP_037016956.1 or WP_052074946.1 | -
CDP-diacylglycerol synthetase (n-C16:0) | CTP + H+ + 1,2-dihexadecanoyl-sn-glycerol 3-phosphate => CDP-1,2-dihexadecanoylglycerol + Diphosphate | cytosol | 2.7.7.41 | WP_037014246.1 | -
Phosphatidylglycerol synthase (n-C16:0) | CDP-1,2-dihexadecanoylglycerol + Glycerol 3-phosphate => CMP + H+ + Phosphatidylglycerophosphate (dihexadecanoyl, n-C16:0) | cytosol | 2.7.8.5 | WP_037009848.1 | -
Phosphatidylglycerol phosphate phosphatase (n-C16:0) | H2O + Phosphatidylglycerophosphate (dihexadecanoyl, n-C16:0) => Phosphatidylglycerol (dihexadecanoyl, n-C16:0) + Phosphate | cytosol | 3.1.3.27 | WP_037017816.1 | -
Phosphatidylserine syntase (n-C16:0) | CDP-1,2-dihexadecanoylglycerol + L-Serine => CMP + H+ + Phosphatidylserine (dihexadecanoyl, n-C16:0) | cytosol | 2.7.8.8 | WP_037008952.1 or WP_037018186.1 | -
Phosphatidylserine decarboxylase (n-C16:0) | H+ + Phosphatidylserine (dihexadecanoyl, n-C16:0) => CO2 + Phosphatidylethanolamine (dihexadecanoyl, n-C16:0) | cytosol | 4.1.1.65 | WP_037015774.1 | -
Phosphatidate phosphatase (n-C16:0) | H2O + 1,2-dihexadecanoyl-sn-glycerol 3-phosphate => 1,2-Diacyl-sn-glycerol (dihexadecanoyl, n-C16:0) + Phosphate | cytosol | 3.1.3.4 | WP_037011421.1 | -
Diacylglycerol kinase (n-C16:0) | 1,2-Diacyl-sn-glycerol (dihexadecanoyl, n-C16:0) + ATP => ADP + H+ + 1,2-dihexadecanoyl-sn-glycerol 3-phosphate | cytosol | 2.7.1.107 | WP_037014158.1 | -
Acyl-(acyl carrier protein):phosphate acyltransferase (C16:1) | H+ + Cis-hexadec-9-enoyl-[acyl-carrier protein] (n-C16:1) + Phosphate => Acyl carrier protein + Hexadecanoyl-phosphate (n-C16:1) | cytosol | - | WP_016973676.1 and WP_037011763.1 | -
Acyl-phosphate:glycerol-3-phosphate acyltransferase (C16:1) | Glycerol 3-phosphate + Hexadecanoyl-phosphate (n-C16:1) => 1-hexadec-9-enoyl-sn-glycerol 3-phosphate + H+ + Phosphate | cytosol | - | WP_037019130.1 | -
1-hexadec-7-enoyl-sn-glycerol 3-phosphate O-acyltransferase (n-C16:1) | 1-hexadec-9-enoyl-sn-glycerol 3-phosphate + Cis-hexadec-9-enoyl-[acyl-carrier protein] (n-C16:1) => Acyl carrier protein + 1,2-dihexadec-9-enoyl-sn-glycerol 3-phosphate | cytosol | 2.3.1.51 | WP_037016956.1 or WP_052074946.1 | -
CDP-diacylglycerol synthetase (n-C16:1) | CTP + H+ + 1,2-dihexadec-9-enoyl-sn-glycerol 3-phosphate => CDP-1,2-dihexadec-9-enoylglycerol + Diphosphate | cytosol | 2.7.7.41 | WP_037014246.1 | -
Phosphatidylglycerol synthase (n-C16:1) | CDP-1,2-dihexadec-9-enoylglycerol + Glycerol 3-phosphate => CMP + H+ + Phosphatidylglycerophosphate (dihexadec-9-enoyl, n-C16:1) | cytosol | 2.7.8.5 | WP_037009848.1 | -
Phosphatidylglycerol phosphate phosphatase (n-C16:1) | H2O + Phosphatidylglycerophosphate (dihexadec-9-enoyl, n-C16:1) => Phosphatidylglycerol (dihexadec-9-enoyl, n-C16:1) + Phosphate | cytosol | 3.1.3.27 | WP_037017816.1 | -
Phosphatidylserine syntase (n-C16:1) | CDP-1,2-dihexadec-9-enoylglycerol + L-Serine => CMP + H+ + Phosphatidylserine (dihexadec-9-enoyl, n-C16:1) | cytosol | 2.7.8.8 | WP_037008952.1 or WP_037018186.1 | -
Phosphatidylserine decarboxylase (n-C16:1) | H+ + Phosphatidylserine (dihexadec-9-enoyl, n-C16:1) => CO2 + Phosphatidylethanolamine (dihexadec-9enoyl, n-C16:1) | cytosol | 4.1.1.65 | WP_037015774.1 | -
Acyl-(acyl carrier protein):phosphate acyltransferase (C18:0) | H+ + Octadecanoyl-ACP (n-C18:0ACP) + Phosphate => Acyl carrier protein + Octadecanoyl-phosphate (n-C18:0) | cytosol | - | WP_016973676.1 and WP_037011763.1 | -
Acyl-phosphate:glycerol-3-phosphate acyltransferase (C18:0) | Glycerol 3-phosphate + Octadecanoyl-phosphate (n-C18:0) => 1-octadecanoyl-sn-glycerol 3-phosphate + H+ + Phosphate | cytosol | - | WP_037019130.1 | -
1-octadecanoyl-sn-glycerol 3-phosphate O-acyltransferase (n-C18:0) | 1-octadecanoyl-sn-glycerol 3-phosphate + Octadecanoyl-ACP (n-C18:0ACP) => Acyl carrier protein + 1,2-dioctadecanoyl-sn-glycerol 3-phosphate | cytosol | 2.3.1.51 | WP_037016956.1 or WP_052074946.1 | -
CDP-diacylglycerol synthetase (n-C18:0) | CTP + H+ + 1,2-dioctadecanoyl-sn-glycerol 3-phosphate => CDP-1,2-dioctadecanoylglycerol + Diphosphate | cytosol | 2.7.7.41 | WP_037014246.1 | -
Phosphatidylglycerol synthase (n-C18:0) | CDP-1,2-dioctadecanoylglycerol + Glycerol 3-phosphate => CMP + H+ + Phosphatidylglycerophosphate (dioctadecanoyl, n-C18:0) | cytosol | 2.7.8.5 | WP_037009848.1 | -
Phosphatidylglycerol phosphate phosphatase (n-C18:0) | H2O + Phosphatidylglycerophosphate (dioctadecanoyl, n-C18:0) => Phosphatidylglycerol (dioctadecanoyl, n-C18:0) + Phosphate | cytosol | 3.1.3.27 | WP_037017816.1 | -
Phosphatidylserine syntase (n-C18:0) | CDP-1,2-dioctadecanoylglycerol + L-Serine => CMP + H+ + Phosphatidylserine (dioctadecanoyl, n-C18:0) | cytosol | 2.7.8.8 | WP_037008952.1 or WP_037018186.1 | -
Phosphatidylserine decarboxylase (n-C18:0) | H+ + Phosphatidylserine (dioctadecanoyl, n-C18:0) => CO2 + Phosphatidylethanolamine (dioctadecanoyl, n-C18:0) | cytosol | 4.1.1.65 | WP_037015774.1 | -
Phosphatidate phosphatase (n-C18:0) | H2O + 1,2-dioctadecanoyl-sn-glycerol 3-phosphate => 1,2-Diacyl-sn-glycerol (dioctadecanoyl, n-C18:0) + Phosphate | cytosol | - | - | -
Diacylglycerol kinase (n-C18:0) | 1,2-Diacyl-sn-glycerol (dioctadecanoyl, n-C18:0) + ATP => ADP + H+ + 1,2-dioctadecanoyl-sn-glycerol 3-phosphate | cytosol | - | WP_037014158.1 | -
Acyl-(acyl carrier protein):phosphate acyltransferase (C18:1) | H+ + Cis-octadec-11-enoyl-[acyl-carrier protein] (n-C18:1) + Phosphate => Acyl carrier protein + Octadecanoyl-phosphate (n-C18:1) | cytosol | - | WP_016973676.1 and WP_037011763.1 | -
Acyl-phosphate:glycerol-3-phosphate acyltransferase (C18:1) | Glycerol 3-phosphate + Octadecanoyl-phosphate (n-C18:1) => 1-octadec-11-enoyl-sn-glycerol 3-phosphate + H+ + Phosphate | cytosol | - | WP_037019130.1 | -
1-octadec-7-enoyl-sn-glycerol 3-phosphate O-acyltransferase (n-C18:1) | 1-octadec-11-enoyl-sn-glycerol 3-phosphate + Cis-octadec-11-enoyl-[acyl-carrier protein] (n-C18:1) => Acyl carrier protein + 1,2-dioctadec-11-enoyl-sn-glycerol 3-phosphate | cytosol | 2.3.1.51 | WP_037016956.1 or WP_052074946.1 | -
CDP-diacylglycerol synthetase (n-C18:1) | CTP + H+ + 1,2-dioctadec-11-enoyl-sn-glycerol 3-phosphate => CDP-1,2-dioctadec-11-enoylglycerol + Diphosphate | cytosol | 2.7.7.41 | WP_037014246.1 | -
Phosphatidylglycerol synthase (n-C18:1) | CDP-1,2-dioctadec-11-enoylglycerol + Glycerol 3-phosphate => CMP + H+ + Phosphatidylglycerophosphate (dioctadec-11-enoyl, n-C18:1) | cytosol | 2.7.8.5 | WP_037009848.1 | -
Phosphatidylglycerol phosphate phosphatase (n-C18:1) | H2O + Phosphatidylglycerophosphate (dioctadec-11-enoyl, n-C18:1) => Phosphatidylglycerol (dioctadec-11-enoyl, n-C18:1) + Phosphate | cytosol | 3.1.3.27 | WP_037017816.1 | -
Phosphatidylserine syntase (n-C18:1) | CDP-1,2-dioctadec-11-enoylglycerol + L-Serine => CMP + H+ + Phosphatidylserine (dioctadec-11-enoyl, n-C18:1) | cytosol | 2.7.8.8 | WP_037008952.1 or WP_037018186.1 | -
Phosphatidylserine decarboxylase (n-C18:1) | H+ + Phosphatidylserine (dioctadec-11-enoyl, n-C18:1) => CO2 + Phosphatidylethanolamine (dioctadec-11-enoyl, n-C18:1) | cytosol | 4.1.1.65 | WP_037015774.1 | -
Diacylglycerol kinase (n-C16:1) | 1,2-Diacyl-sn-glycerol (dihexadec-9-enoyl, n-C16:1) + ATP => ADP + H+ + 1,2-dihexadec-9-enoyl-sn-glycerol 3-phosphate | cytosol | - | WP_037014158.1 | -
Diacylglycerol kinase (n-C18:1) | 1,2-Diacyl-sn-glycerol (dioctadec-11-enoyl, n-C18:1) + ATP => ADP + H+ + 1,2-dioctadec-11-enoyl-sn-glycerol 3-phosphate | cytosol | - | WP_037014158.1 | -
Glycerophosphodiester phosphodiesterase (Glycerophosphoglycerol) | Glycerophosphoglycerol + H2O => Glycerol + Glycerol 3-phosphate + H+ | cytosol | 3.1.4.46 | WP_037009255.1 or WP_037013437.1 | -
Glycerol-3-phosphate acyltransferase (C12:0) | Dodecanoyl-ACP (n-C12:0ACP) + Glycerol 3-phosphate => 1-dodecanoyl-sn-glycerol 3-phosphate + Acyl carrier protein | cytosol | 2.3.1.15 | WP_037012345.1 | -
Glycerol-3-phosphate acyltransferase (C16:0) | Glycerol 3-phosphate + Palmitoyl-ACP (n-C16:0ACP) => 1-hexadecanoyl-sn-glycerol 3-phosphate + Acyl carrier protein | cytosol | 2.3.1.15 | WP_037012345.1 | -
Glycerol-3-phosphate acyltransferase (C16:1) | Glycerol 3-phosphate + Cis-hexadec-9-enoyl-[acyl-carrier protein] (n-C16:1) => 1-hexadec-9-enoyl-sn-glycerol 3-phosphate + Acyl carrier protein | cytosol | 2.3.1.15 | WP_037012345.1 | -
Glycerol-3-phosphate acyltransferase (C18:0) | Glycerol 3-phosphate + Octadecanoyl-ACP (n-C18:0ACP) => 1-octadecanoyl-sn-glycerol 3-phosphate + Acyl carrier protein | cytosol | 2.3.1.15 | WP_037012345.1 | -
Glycerol-3-phosphate acyltransferase (C18:1) | Glycerol 3-phosphate + Cis-octadec-11-enoyl-[acyl-carrier protein] (n-C18:1) => 1-octadec-11-enoyl-sn-glycerol 3-phosphate + Acyl carrier protein | cytosol | 2.3.1.15 | WP_037012345.1 | -
Glycerol-3-phosphate dehydrogenase (NAD) | Glycerol 3-phosphate + NAD+ <=> Dihydroxyacetone phosphate + H+ + NADH | cytosol | 1.1.1.94 | WP_037013554.1 | -
Lysophospholipase L2 (2-acylglycerophosphoethanolamine, n-C16:0) | 2-Acyl-sn-glycero-3-phosphoethanolamine (n-C16:0) + H2O => Sn-Glycero-3-phosphoethanolamine + H+ + Hexadecanoate (n-C16:0) | cytosol | 3.1.1.5 | WP_037012200.1 | -
Glycerophosphodiester phosphodiesterase (Glycerophosphoethanolamine) | Sn-Glycero-3-phosphoethanolamine + H2O => Ethanolamine + Glycerol 3-phosphate + H+ | cytosol | 3.1.4.46 | WP_037009255.1 or WP_037013437.1 | -
2-acyl-glycerophospho-ethanolamine acyltransferase (n-C16:0) | 2-Acyl-sn-glycero-3-phosphoethanolamine (n-C16:0) + ATP + Hexadecanoate (n-C16:0) => AMP + Phosphatidylethanolamine (dihexadecanoyl, n-C16:0) + Diphosphate | cytosol | 2.3.1.40 | WP_037013893.1 | -
Lysophospholipase L2 (2-acylglycerophosphoethanolamine, n-C18:0) | 2-Acyl-sn-glycero-3-phosphoethanolamine (n-C18:0) + H2O => Sn-Glycero-3-phosphoethanolamine + H+ + Octadecanoate (n-C18:0) | cytosol | 3.1.1.5 | WP_037012200.1 | -
2-acyl-glycerophospho-ethanolamine acyltransferase (n-C18:0) | 2-Acyl-sn-glycero-3-phosphoethanolamine (n-C18:0) + ATP + Octadecanoate (n-C18:0) => AMP + Phosphatidylethanolamine (dioctadecanoyl, n-C18:0) + Diphosphate | cytosol | 2.3.1.40 | WP_037013893.1 | -
Phosphatidylglycerol phosphate phosphatase (periplasm, n-C14:0) | H2O + Phosphatidylglycerophosphate (didodecanoyl, n-C12:0) => Phosphatidylglycerol (didodecanoyl, n-C12:0) + Phosphate | periplasm | 3.1.3.27 | WP_037017816.1 | -
Cardiolipin synthase (periplasmic, n-C12:0) | 2 Phosphatidylglycerol (didodecanoyl, n-C12:0) <=> Cardiolipin (tetradodecanoyl, n-C12:0) + Glycerol | periplasm | - | WP_037016870.1 or WP_037017196.1 or WP_052075337.1 | -
Cardiolipin hydrolase (periplasm, n-C12:0) | Cardiolipin (tetradodecanoyl, n-C12:0) + H2O => H+ + 1,2-didodecanoyl-sn-glycerol 3-phosphate + Phosphatidylglycerol (didodecanoyl, n-C12:0) | periplasm | - | - | -
Phospholipase A2 (phosphatidate, n-C12:0) (periplasm) | H2O + 1,2-didodecanoyl-sn-glycerol 3-phosphate => 1-dodecanoyl-sn-glycerol 3-phosphate + Dodecanoate (n-C12:0) + H+ | periplasm | 3.1.1.4 | - | -
Lysophospholipase L1 (2-acylglycerophosphotidate, n-C12:0) (periplasm) | 1-dodecanoyl-sn-glycerol 3-phosphate + H2O => Dodecanoate (n-C12:0) + Glycerol 3-phosphate + H+ | periplasm | 3.1.1.5 | WP_037011084.1 | -
Cardiolipin synthase (periplasmic, n-C14:0) | 2 Phosphatidylglycerol (ditetradecanoyl, n-C14:0) <=> Cardiolipin (tetratetradecanoyl, n-C14:0) + Glycerol | periplasm | - | WP_037017196.1 or WP_052075337.1 | -
Cardiolipin hydrolase (periplasm, n-C14:0) | Cardiolipin (tetratetradecanoyl, n-C14:0) + H2O => H+ + 1,2-ditetradecanoyl-sn-glycerol 3-phosphate + Phosphatidylglycerol (ditetradecanoyl, n-C14:0) | periplasm | - | - | -
Phospholipase A2 (phosphatidate, n-C14:0) (periplasm) | H2O + 1,2-ditetradecanoyl-sn-glycerol 3-phosphate => 1-tetradecanoyl-sn-glycerol 3-phosphate + H+ + Tetradecanoate (n-C14:0) | periplasm | 3.1.1.4 | - | -
Lysophospholipase L1 (2-acylglycerophosphotidate, n-C14:0) (periplasm) | 1-tetradecanoyl-sn-glycerol 3-phosphate + H2O => Glycerol 3-phosphate + H+ + Tetradecanoate (n-C14:0) | periplasm | 3.1.1.5 | WP_037011084.1 | -
Cardiolipin synthase (periplasmic, n-C14:1) | 2 Phosphatidylglycerol (ditetradec-7-enoyl, n-C14:1) <=> Cardiolipin (tetratetradec-7-enoyl, n-C14:1) + Glycerol | periplasm | - | WP_037017196.1 or WP_052075337.1 | -
Cardiolipin hydrolase (periplasm, n-C14:1) | Cardiolipin (tetratetradec-7-enoyl, n-C14:1) + H2O => H+ + 1,2-ditetradec-7-enoyl-sn-glycerol 3-phosphate + Phosphatidylglycerol (ditetradec-7-enoyl, n-C14:1) | periplasm | - | - | -
Phospholipase A2 (phosphatidate, n-C14:1) (periplasm) | H2O + 1,2-ditetradec-7-enoyl-sn-glycerol 3-phosphate => 1-tetradec-7-enoyl-sn-glycerol 3-phosphate + H+ + Tetradecenoate (n-C14:1) | periplasm | 3.1.1.4 | - | -
Lysophospholipase L1 (2-acylglycerophosphotidate, n-C14:1) (periplasm) | 1-tetradec-7-enoyl-sn-glycerol 3-phosphate + H2O => Glycerol 3-phosphate + H+ + Tetradecenoate (n-C14:1) | periplasm | 3.1.1.5 | WP_037011084.1 | -
Cardiolipin synthase (periplasmic, n-C16:0) | 2 Phosphatidylglycerol (dihexadecanoyl, n-C16:0) <=> Cardiolipin (tetrahexadecanoyl, n-C16:0) + Glycerol | periplasm | - | WP_037016870.1 or WP_037017196.1 or WP_052075337.1 | -
Cardiolipin hydrolase (periplasm, n-C16:0) | Cardiolipin (tetrahexadecanoyl, n-C16:0) + H2O => H+ + 1,2-dihexadecanoyl-sn-glycerol 3-phosphate + Phosphatidylglycerol (dihexadecanoyl, n-C16:0) | periplasm | - | - | -
Phospholipase A2 (phosphatidate, n-C16:0) (periplasm) | H2O + 1,2-dihexadecanoyl-sn-glycerol 3-phosphate => 1-hexadecanoyl-sn-glycerol 3-phosphate + H+ + Hexadecanoate (n-C16:0) | periplasm | 3.1.1.4 | - | -
Lysophospholipase L1 (2-acylglycerophosphotidate, n-C16:0) (periplasm) | 1-hexadecanoyl-sn-glycerol 3-phosphate + H2O => Glycerol 3-phosphate + H+ + Hexadecanoate (n-C16:0) | periplasm | 3.1.1.5 | WP_037011084.1 | -
Phospholipase A2 (phosphatidylglycerol, n-C16:0) (periplasm) | H2O + Phosphatidylglycerol (dihexadecanoyl, n-C16:0) => 1-Acyl-sn-glycero-3-phosphoglycerol (n-C16:0) + H+ + Hexadecanoate (n-C16:0) | periplasm | - | - | -
Lysophospholipase L1 (2-acylglycerophosphoglycerol, n-C16:0) (periplasm) | 1-Acyl-sn-glycero-3-phosphoglycerol (n-C16:0) + H2O => Glycerophosphoglycerol + H+ + Hexadecanoate (n-C16:0) | periplasm | - | WP_037011084.1 | -
Cardiolipin synthase (periplasmic, n-C16:1) | 2 Phosphatidylglycerol (dihexadec-9-enoyl, n-C16:1) <=> Cardiolipin (tetrahexadec-9-enoyl, n-C16:1) + Glycerol | periplasm | - | WP_037016870.1 or WP_037017196.1 or WP_052075337.1 | -
Cardiolipin hydrolase (periplasm, n-C16:1) | Cardiolipin (tetrahexadec-9-enoyl, n-C16:1) + H2O => H+ + 1,2-dihexadec-9-enoyl-sn-glycerol 3-phosphate + Phosphatidylglycerol (dihexadec-9-enoyl, n-C16:1) | periplasm | - | - | -
Phospholipase A2 (phosphatidate, n-C16:1) (periplasm) | H2O + 1,2-dihexadec-9-enoyl-sn-glycerol 3-phosphate => 1-hexadec-9-enoyl-sn-glycerol 3-phosphate + H+ + Hexadecenoate (n-C16:1) | periplasm | - | - | -
Lysophospholipase L1 (2-acylglycerophosphotidate, n-C16:1) (periplasm) | 1-hexadec-9-enoyl-sn-glycerol 3-phosphate + H2O => Glycerol 3-phosphate + H+ + Hexadecenoate (n-C16:1) | periplasm | - | WP_037011084.1 | -
Cardiolipin synthase (periplasmic, n-C18:0) | 2 Phosphatidylglycerol (dioctadecanoyl, n-C18:0) <=> Cardiolipin (tetraoctadecanoyl, n-C18:0) + Glycerol | periplasm | - | WP_037016870.1 or WP_037017196.1 or WP_052075337.1 | -
Cardiolipin hydrolase (periplasm, n-C18:0) | Cardiolipin (tetraoctadecanoyl, n-C18:0) + H2O => H+ + 1,2-dioctadecanoyl-sn-glycerol 3-phosphate + Phosphatidylglycerol (dioctadecanoyl, n-C18:0) | periplasm | - | - | -
Phospholipase A2 (phosphatidate, n-C18:0) (periplasm) | H2O + 1,2-dioctadecanoyl-sn-glycerol 3-phosphate => 1-octadecanoyl-sn-glycerol 3-phosphate + H+ + Octadecanoate (n-C18:0) | periplasm | 3.1.1.4 | - | -
Lysophospholipase L1 (2-acylglycerophosphotidate, n-C18:0) (periplasm) | 1-octadecanoyl-sn-glycerol 3-phosphate + H2O => Glycerol 3-phosphate + H+ + Octadecanoate (n-C18:0) | periplasm | 3.1.1.5 | WP_037011084.1 | -
Cardiolipin synthase (periplasmic, n-C18:1) | 2 Phosphatidylglycerol (dioctadec-11-enoyl, n-C18:1) <=> Cardiolipin (tetraoctadec-11-enoyl, n-C18:1) + Glycerol | periplasm | - | WP_037016870.1 or WP_037017196.1 or WP_052075337.1 | -
Cardiolipin hydrolase (periplasm, n-C18:1) | Cardiolipin (tetraoctadec-11-enoyl, n-C18:1) + H2O => H+ + 1,2-dioctadec-11-enoyl-sn-glycerol 3-phosphate + Phosphatidylglycerol (dioctadec-11-enoyl, n-C18:1) | periplasm | - | - | -
Phospholipase A2 (phosphatidate, n-C18:1) (periplasm) | H2O + 1,2-dioctadec-11-enoyl-sn-glycerol 3-phosphate => 1-octadec-11-enoyl-sn-glycerol 3-phosphate + H+ + Octadecenoate (n-C18:1) | periplasm | - | - | -
Lysophospholipase L1 (2-acylglycerophosphotidate, n-C18:1) (periplasm) | 1-octadec-11-enoyl-sn-glycerol 3-phosphate + H2O => Glycerol 3-phosphate + H+ + Octadecenoate (n-C18:1) | periplasm | - | WP_037011084.1 | -
Phosphatidylglycerol phosphate phosphatase (periplasm, n-C16:0) | H2O + Phosphatidylglycerophosphate (dihexadecanoyl, n-C16:0) => Phosphatidylglycerol (dihexadecanoyl, n-C16:0) + Phosphate | periplasm | 3.1.3.27 | WP_037017816.1 | -
Phosphatidylglycerol phosphate phosphatase (periplasm, n-C16:1) | H2O + Phosphatidylglycerophosphate (dihexadec-9-enoyl, n-C16:1) => Phosphatidylglycerol (dihexadec-9-enoyl, n-C16:1) + Phosphate | periplasm | 3.1.3.27 | WP_037017816.1 | -
Phosphatidylglycerol phosphate phosphatase (periplasm, n-C18:0) | H2O + Phosphatidylglycerophosphate (dioctadecanoyl, n-C18:0) => Phosphatidylglycerol (dioctadecanoyl, n-C18:0) + Phosphate | periplasm | 3.1.3.27 | WP_037017816.1 | -
Phosphatidylglycerol phosphate phosphatase (periplasm, n-C18:1) | H2O + Phosphatidylglycerophosphate (dioctadec-11-enoyl, n-C18:1) => Phosphatidylglycerol (dioctadec-11-enoyl, n-C18:1) + Phosphate | periplasm | 3.1.3.27 | WP_037017816.1 | -
Phospholipase A1 (phosphatidylethanolamine, n-C14:0) (periplasm) | H2O + Phosphatidylethanolamine (ditetradecanoyl, n-C14:0) => 2-Acyl-sn-glycero-3-phosphoethanolamine (n-C14:0) + H+ + Tetradecanoate (n-C14:0) | periplasm | - | - | -
Phospholipase A1 (phosphatidylethanolamine, n-C14:1) (periplasm) | H2O + Phosphatidylethanolamine (ditetradec-7-enoyl, n-C14:1) => 2-Acyl-sn-glycero-3-phosphoethanolamine (n-C14:1) + H+ + Tetradecenoate (n-C14:1) | periplasm | - | - | -
Phospholipase A1 (phosphatidylethanolamine, n-C16:0) (periplasm) | H2O + Phosphatidylethanolamine (dihexadecanoyl, n-C16:0) => 2-Acyl-sn-glycero-3-phosphoethanolamine (n-C16:0) + H+ + Hexadecanoate (n-C16:0) | periplasm | 3.1.1.32 | - | -
Phospholipase A1 (phosphatidylethanolamine, n-C18:0) (periplasm) | H2O + Phosphatidylethanolamine (dioctadecanoyl, n-C18:0) => 2-Acyl-sn-glycero-3-phosphoethanolamine (n-C18:0) + H+ + Octadecanoate (n-C18:0) | periplasm | 3.1.1.32 | - | -
Phospholipase A2 (phosphatidylethanolamine, n-C12:0) (periplasm) | H2O + Phosphatidylethanolamine (didodecanoyl, n-C12:0) => 1-Acyl-sn-glycero-3-phosphoethanolamine (n-C12:0) + Dodecanoate (n-C12:0) + H+ | periplasm | - | - | -
Lysophospholipase L1 (2-acylglycerophosphoethanolamine, n-C12:0) (periplasm) | 1-Acyl-sn-glycero-3-phosphoethanolamine (n-C12:0) + H2O => Dodecanoate (n-C12:0) + Sn-Glycero-3-phosphoethanolamine + H+ | periplasm | - | WP_037011084.1 | -

Subsystem: Glycerophospholipid metabolism